Thiamine diphosphate biosynthesis in Halalkalibacter akibai JCM 9157

Class: Cofactor biosynthesis. Proteins placed by automatic annotation (unreviewed entries).

Sub-pathway: 4-methyl-5-(2-phosphoethyl)-thiazole from 5-(2-hydroxyethyl)-4-methylthiazole
Step 1 of 1: hydroxyethylthiazole kinase (EC 2.7.1.50). Genes: thiM (JCM9157_3927, W4QZH2)
  5-(2-hydroxyethyl)-4-methylthiazole + ATP = 4-methyl-5-(2-phosphooxyethyl)-thiazole + ADP + H(+) [RHEA:24212]

Sub-pathway: thiamine phosphate from 4-amino-2-methyl-5-diphosphomethylpyrimidine and 4-methyl-5-(2-phosphoethyl)-thiazole
Step 1 of 1: thiamine phosphate synthase (EC 2.5.1.3). Genes: thiE (JCM9157_472, W4QQ67)
  2-[(2R,5Z)-2-carboxy-4-methylthiazol-5(2H)-ylidene]ethyl phosphate + 4-amino-2-methyl-5-(diphosphooxymethyl)pyrimidine + 2 H(+) = thiamine phosphate + CO2 + diphosphate [RHEA:47844]
  4-methyl-5-(2-phosphooxyethyl)-thiazole + 4-amino-2-methyl-5-(diphosphooxymethyl)pyrimidine + H(+) = thiamine phosphate + diphosphate [RHEA:22328]
  2-(2-carboxy-4-methylthiazol-5-yl)ethyl phosphate + 4-amino-2-methyl-5-(diphosphooxymethyl)pyrimidine + 2 H(+) = thiamine phosphate + CO2 + diphosphate [RHEA:47848]

Sub-pathway: thiamine diphosphate from thiamine phosphate
Step 1 of 1: thiamine-phosphate kinase (EC 2.7.4.16). Genes: thiL (JCM9157_4541, W4QYW7)
  thiamine phosphate + ATP = thiamine diphosphate + ADP [RHEA:15913]

Not placed at a step:
Member: glycine oxidase (EC 1.4.3.19). Genes: JCM9157_476 (W4QP96)
  glycine + O2 + H2O = glyoxylate + H2O2 + NH4(+) [RHEA:11532]
Member: tRNA uracil 4-sulfurtransferase (EC 2.8.1.4). Genes: thiI (JCM9157_1194, W4QR77)
  [ThiI sulfur-carrier protein]-S-sulfanyl-L-cysteine + a uridine in tRNA + 2 reduced [2Fe-2S]-[ferredoxin] + ATP + H(+) = [ThiI sulfur-carrier protein]-L-cysteine + a 4-thiouridine in tRNA + 2 oxidized [2Fe-2S]-[ferredoxin] + AMP + diphosphate [RHEA:24176]
  [ThiS sulfur-carrier protein]-C-terminal Gly-Gly-AMP + S-sulfanyl-L-cysteinyl-[cysteine desulfurase] + AH2 = [ThiS sulfur-carrier protein]-C-terminal-Gly-aminoethanethioate + L-cysteinyl-[cysteine desulfurase] + A + AMP + 2 H(+) [RHEA:43340]
Member: phosphomethylpyrimidine synthase (EC 4.1.99.17). Genes: thiC (JCM9157_1376, W4QQH2)
  5-amino-1-(5-phospho-beta-D-ribosyl)imidazole + S-adenosyl-L-methionine = 4-amino-2-methyl-5-(phosphooxymethyl)pyrimidine + CO + 5'-deoxyadenosine + formate + L-methionine + 3 H(+) [RHEA:24840]
Member: thiazole synthase (EC 2.8.1.10). Genes: thiG (JCM9157_474, W4QN27)
  [ThiS sulfur-carrier protein]-C-terminal-Gly-aminoethanethioate + 2-iminoacetate + 1-deoxy-D-xylulose 5-phosphate = [ThiS sulfur-carrier protein]-C-terminal Gly-Gly + 2-[(2R,5Z)-2-carboxy-4-methylthiazol-5(2H)-ylidene]ethyl phosphate + 2 H2O + H(+) [RHEA:26297]
Member: aminopyrimidine aminohydrolase (EC 3.5.99.2). Genes: JCM9157_4174 (W4QZ55)
  4-amino-5-aminomethyl-2-methylpyrimidine + H2O = 4-amino-5-hydroxymethyl-2-methylpyrimidine + NH4(+) [RHEA:31799]
  thiamine + H2O = 5-(2-hydroxyethyl)-4-methylthiazole + 4-amino-5-hydroxymethyl-2-methylpyrimidine + H(+) [RHEA:17509]
